Vibrio campbellii LB503

Carbohydrate-active enzymes of this genome, by CAZy family (locus or protein name [GenBank protein]).
Taxonomy ID: 680
Lineage: cellular organisms; Bacteria; Pseudomonadati; Pseudomonadota; Gammaproteobacteria; Vibrionales; Vibrionaceae; Vibrio; Vibrio harveyi group
Glycoside Hydrolases (GH) in 63 proteins; GlycosylTransferases (GT) in 36 proteins; Carbohydrate Esterases (CE) in 3 proteins; Auxiliary Activitys (AA) in 2 proteins; Carbohydrate-Binding Modules (CBM) in 28 proteins

GH1
  ACHZDB_16280 [XJU91626.1]
  ACHZDB_00035 [XJU89150.1]
  ACHZDB_24925 [XJU91497.1]
GH2
  ACHZDB_07010 (EbgA) [XJU90480.1]
  ACHZDB_22850 [XJU91101.1]
GH3
  ACHZDB_03355 [XJU89781.1]
  ACHZDB_24990 [XJU91510.1]
  ACHZDB_13140 (NagZ) [XJU88618.1]
  ACHZDB_24265 [XJU91368.1]
GH4
  ACHZDB_06285 [XJU90343.1]
  ACHZDB_24135 [XJU91343.1]
  ACHZDB_08300 [XJU87752.1]
GH8
  ACHZDB_14530 (BcsZ) [XJU88859.1]
GH9
  ACHZDB_07440 [XJU90564.1]
GH13
  ACHZDB_20300 (AmyS) [XJU92390.1]
  ACHZDB_23580 [XJU91240.1]
  ACHZDB_23690 [XJU91261.1]
  ACHZDB_13960 (TreC) [XJU88771.1]
  ACHZDB_23920 [XJU91300.1]
  ACHZDB_17855 [XJU91929.1]
GH18
  ACHZDB_21770 [XJU90894.1]
GH18+CBM5
  ACHZDB_24875 [XJU91487.1]
GH18+CBM73
  ACHZDB_20430 [XJU92411.1]
GH19+CBM5
  ACHZDB_13550 [XJU88692.1]
GH20
  ACHZDB_07450 [XJU90566.1]
  ACHZDB_14280 [XJU88813.1]
  ACHZDB_22080 [XJU90952.1]
GH23
  ACHZDB_13725 (MltF) [XJU88724.1]
  ACHZDB_00130 [XJU89169.1]
  ACHZDB_13170 [XJU88624.1]
  ACHZDB_16615 [XJU92491.1]
  ACHZDB_06935 (MltC) [XJU90466.1]
  ACHZDB_13195 [XJU88629.1]
  ACHZDB_08170 (MltC) [XJU87746.1]
GH23+CBM50+CBM50+CBM50
  ACHZDB_06470 [XJU90378.1]
GH24
  ACHZDB_11110 [XJU88225.1]
GH36
  ACHZDB_00480 [XJU89237.1]
GH38
  ACHZDB_01850 [XJU89495.1]
  ACHZDB_23925 [XJU91301.1]
GH63
  ACHZDB_25175 (YgjK) [XJU91546.1]
GH73
  ACHZDB_14410 (FlgJ) [XJU88836.1]
GH77
  ACHZDB_23595 (MalQ) [XJU91243.1]
GH92
  ACHZDB_23125 [XJU91153.1]
  ACHZDB_23105 [XJU91149.1]
  ACHZDB_23110 [XJU91150.1]
  ACHZDB_23120 [XJU91152.1]
  ACHZDB_23115 [XJU91151.1]
GH94
  ACHZDB_03385 [XJU89787.1]
  ACHZDB_07455 [XJU90567.1]
GH102
  ACHZDB_06825 (MltA) [XJU90446.1]
GH103
  ACHZDB_14875 [XJU88925.1]
GH149
  ACHZDB_24970 [XJU91506.1]
GH192
  ACHZDB_03400 [XJU89790.1]
GHnc
  ACHZDB_07690 [XJU90612.1]
  ACHZDB_02320 [XJU89584.1]
  ACHZDB_14910 [XJU88931.1]
GT1
  ACHZDB_12345 [XJU88464.1]
GT2
  ACHZDB_11550 [XJU88311.1]
  ACHZDB_23995 [XJU91315.1]
  ACHZDB_04865 [XJU90068.1]
  ACHZDB_11555 [XJU88312.1]
  ACHZDB_11730 [XJU88345.1]
  ACHZDB_14520 (BcsA) [XJU88857.1]
  ACHZDB_01985 [XJU89519.1]
  ACHZDB_00735 [XJU89286.1]
  ACHZDB_11790 [XJU88357.1]
GT4
  ACHZDB_01990 [XJU89520.1]
  ACHZDB_17640 [XJU91886.1]
  ACHZDB_11755 [XJU88350.1]
  ACHZDB_11740 [XJU88347.1]
  ACHZDB_02015 [XJU89524.1]
  ACHZDB_02020 [XJU89525.1]
  ACHZDB_02025 [XJU89526.1]
  ACHZDB_17625 [XJU91883.1]
GT5
  ACHZDB_15560 (GlgA) [XJU89050.1]
GT9
  ACHZDB_11560 [XJU88313.1]
  ACHZDB_11650 (WaaF) [XJU88330.1]
GT11
  ACHZDB_11645 [XJU88329.1]
GT19
  ACHZDB_06515 (LpxB) [XJU90387.1]
GT25
  ACHZDB_11655 [XJU88331.1]
GT28
  ACHZDB_12735 (MurG) [XJU88539.1]
GT30
  ACHZDB_11640 (WaaA) [XJU88328.1]
GT35
  ACHZDB_23600 [XJU91244.1]
GT51
  ACHZDB_07505 (MrcB) [XJU90577.1]
  ACHZDB_08905 [XJU87858.1]
  ACHZDB_23585 (MtgA) [XJU91241.1]
GT119
  ACHZDB_24525 (RodA) [XJU91418.1]
  ACHZDB_12730 (FtsW) [XJU88538.1]
  ACHZDB_14010 (RodA) [XJU88781.1]
GT124
  ACHZDB_11735 [XJU88346.1]
GTnc
  ACHZDB_02000 [XJU89522.1]
  ACHZDB_11600 [XJU90686.1]
CE4+CBM12+CBM12
  ACHZDB_08320 (CoD) [XJU87756.1]
CE9
  ACHZDB_14645 (NagA) [XJU88882.1]
CE11
  ACHZDB_12760 (LpxC) [XJU88544.1]
AA10+CBM5
  ACHZDB_01780 [XJU89482.1]
  ACHZDB_25100 [XJU91531.1]
CBM5
  ACHZDB_01800 [XJU89486.1]
  ACHZDB_17495 [XJU92498.1]
CBM5+CBM5
  ACHZDB_01795 [XJU89485.1]
CBM5+CBM73
  ACHZDB_02740 [XJU89667.1]
CBM5+CBM73+GH18
  ACHZDB_06680 [XJU90418.1]
CBM5+GH18+CBM5
  ACHZDB_19560 [XJU92254.1]
CBM12
  ACHZDB_03410 [XJU89792.1]
CBM13
  ACHZDB_21465 [XJU90835.1]
CBM32
  ACHZDB_10235 [XJU88073.1]
CBM34+GH13
  ACHZDB_05365 (MalZ) [XJU90165.1]
CBM41+CBM48+GH13
  ACHZDB_23680 (PulA) [XJU91259.1]
CBM48+GH13
  ACHZDB_23710 (GlgX) [XJU91265.1]
  ACHZDB_23590 (GlgB) [XJU91242.1]
CBM50
  ACHZDB_07820 [XJU87677.1]
  ACHZDB_10720 [XJU88160.1]
CBM50+CBM50+CBM50
  ACHZDB_09215 [XJU87916.1]
CBM69
  ACHZDB_23695 [XJU91262.1]
CBM73+GH18
  ACHZDB_19145 [XJU92179.1]